EMBL GEMs Aerococcus urinae CCUG36881: Purine and Pyrimidine Biosynthesis
Organism: Aerococcus urinae CCUG36881
20 reactions and 16 genes.
The model file names no subsystems; reactions are grouped by the subsystem or pathway that their identifiers have in BiGG, VMH, KEGG or MetaCyc, so a group may be only a fragment of its pathway.

1. Phosphoribosylaminoimidazole carboxylase (AIRC2), EC 6.3.4.18
   5-amino-1-(5-phospho-D-ribosyl)imidazole + ATP + Bicarbonate => 5-phosphoribosyl-5-carboxyaminoimidazole + ADP + H+ + Phosphate  (cytosol)
   Genes: larB

2. Phosphoribosylaminoimidazole carboxylase (mutase rxn) (AIRC3), EC 5.4.99.18
   5-amino-1-(5-phospho-D-ribosyl)imidazole-4-carboxylate <=> 5-phosphoribosyl-5-carboxyaminoimidazole  (cytosol)
   Genes: larB

3. Aspartate carbamoyltransferase (ASPCT), EC 2.1.3.2
   L-Aspartate + Carbamoyl phosphate => N-Carbamoyl-L-aspartate + H+ + Phosphate  (cytosol)
   Genes: WP_082702852.1

4. Dihydroorotase (DHORTS), EC 3.5.2.3
   (S)-Dihydroorotate + H2O <=> N-Carbamoyl-L-aspartate + H+  (cytosol)
   Genes: pyrC

5. CTP synthase (glutamine) (CTPS2), EC 6.3.4.2
   ATP + L-Glutamine + H2O + UTP => ADP + CTP + L-Glutamate + 2 H+ + Phosphate  (cytosol)

6. Dihydoorotic acid dehydrogenase (quinone8) (DHORD2)
   (S)-Dihydroorotate + Ubiquinone-8 => Orotate + Ubiquinol-8  (cytosol)

7. Orotate phosphoribosyltransferase (ORPT), EC 2.4.2.10
   Orotidine 5'-phosphate + Diphosphate <=> Orotate + 5-Phospho-alpha-D-ribose 1-diphosphate  (cytosol)
   Genes: pyrE

8. Glutamine phosphoribosyldiphosphate amidotransferase (GLUPRT), EC 2.4.2.14
   L-Glutamine + H2O + 5-Phospho-alpha-D-ribose 1-diphosphate => L-Glutamate + Diphosphate + 5-Phospho-beta-D-ribosylamine  (cytosol)
   Genes: purF

9. Phosphoribosylglycinamide synthase (PRAGSr), EC 6.3.4.13
   ATP + Glycine + 5-Phospho-beta-D-ribosylamine <=> ADP + N1-(5-Phospho-D-ribosyl)glycinamide + H+ + Phosphate  (cytosol)
   Genes: purD

10. Phosphoribosylglycinamide formyltransferase (GARFT), EC 2.1.2.2
   10-Formyltetrahydrofolate + N1-(5-Phospho-D-ribosyl)glycinamide <=> N2-Formyl-N1-(5-phospho-D-ribosyl)glycinamide + H+ + 5,6,7,8-Tetrahydrofolate  (cytosol)
   Genes: WP_060778361.1

11. Phosphoribosylaminoimidazolecarboxamide formyltransferase (AICART), EC 2.1.2.3
   10-Formyltetrahydrofolate + 5-Amino-1-(5-Phospho-D-ribosyl)imidazole-4-carboxamide <=> 5-Formamido-1-(5-phospho-D-ribosyl)imidazole-4-carboxamide + 5,6,7,8-Tetrahydrofolate  (cytosol)
   Genes: purH

12. Orotidine-5'-phosphate decarboxylase (OMPDC), EC 4.1.1.23
   H+ + Orotidine 5'-phosphate => CO2 + UMP  (cytosol)
   Genes: pyrF

13. Phosphoribosylaminoimidazolesuccinocarboxamide synthase (PRASCSi), EC 6.3.2.6
   5-amino-1-(5-phospho-D-ribosyl)imidazole-4-carboxylate + L-Aspartate + ATP => (S)-2-[5-Amino-1-(5-phospho-D-ribosyl)imidazole-4-carboxamido]succinate + ADP + H+ + Phosphate  (cytosol)
   Genes: purC

14. Adenylosuccinate lyase (ADSL2r), EC 4.3.2.2
   (S)-2-[5-Amino-1-(5-phospho-D-ribosyl)imidazole-4-carboxamido]succinate <=> 5-Amino-1-(5-Phospho-D-ribosyl)imidazole-4-carboxamide + Fumarate  (cytosol)
   Genes: purB

15. Adenylsuccinate lyase (ADSL1r), EC 4.3.2.2
   N6-(1,2-Dicarboxyethyl)-AMP <=> AMP + Fumarate  (cytosol)
   Genes: purB

16. Adenylosuccinate synthase (ADSS), EC 6.3.4.4
   L-Aspartate + GTP + IMP => N6-(1,2-Dicarboxyethyl)-AMP + GDP + 2 H+ + Phosphate  (cytosol)
   Genes: AWM73_RS00920

17. Guanylate kinase  GMPdATP (GK2), EC 2.7.4.8
   DATP + GMP <=> DADP + GDP  (cytosol)
   Genes: gmk

18. GMP reductase (GMPR), EC 1.7.1.7
   GMP + 2 H+ + NADPH => IMP + NADP+ + Ammonium  (cytosol)
   Genes: AWM73_RS01705

19. IMP dehydrogenase (IMPD), EC 1.1.1.205
   H2O + IMP + NAD+ => H+ + NADH + Xanthosine 5'-phosphate  (cytosol)
   Genes: guaB

20. GMP synthase (GMPS2), EC 6.3.5.2
   ATP + L-Glutamine + H2O + Xanthosine 5'-phosphate => AMP + L-Glutamate + GMP + 2 H+ + Diphosphate  (cytosol)
   Genes: guaA